One subsystem of AGORA2 Campylobacter showae RM3277, a genome-scale metabolic model of Campylobacter showae RM3277, version 2.01: 3 reactions and 7 genes.

reaction | equation | compartment | EC | gene rule | PMID
Superoxide Dismutase | 2 H+ + 2 superoxide => Hydrogen peroxide + O2 | cytosol | 1.15.1.1 | CAMSH0001_RS01775 or CAMSH0001_RS06105 | -
hydrogen peroxide reductase (thioredoxin) | Hydrogen peroxide + Reduced thioredoxin => 2 H2O + Oxidized thioredoxin | cytosol | 1.11.1.7 | CSHOW_RS06655 or CSHOW_RS08995 or CAMSH0001_RS02195 | -
Hydrogen-Peroxide:Hydrogen-Peroxide Oxidoreductase Ec:1.11.1.6 | 2 Hydrogen peroxide => 2 H2O + O2 | cytosol | 1.11.1.6 | (CAMSH0001_RS01275 or CSHOW_RS06080) or (CSHOW_RS06080 or CAMSH0001_RS01275) | -

Subsystem: ROS detoxification